# Flavobacterium sediminis MEBiC07310

Carbohydrate-active enzymes of this genome, by CAZy family (locus or protein name [GenBank protein]).
Taxonomy ID: 2201181
Lineage: cellular organisms; Bacteria; Pseudomonadati; FCB group; Bacteroidota/Chlorobiota group; Bacteroidota; Flavobacteriia; Flavobacteriales; Flavobacteriaceae; Flavobacterium
Glycoside Hydrolases (GH) in 23 proteins; GlycosylTransferases (GT) in 59 proteins; Polysaccharide Lyases (PL) in 2 proteins; Carbohydrate Esterases (CE) in 5 proteins; Carbohydrate-Binding Modules (CBM) in 9 proteins

GH3 (3): DI487_13620 [AWM14788.1]; DI487_14455 [AWM14932.1]; DI487_12285 [AWM14556.1]
GH5 (2): DI487_13630 [AWM14790.1]; DI487_13690 [AWM14796.1]
GH9 (1): DI487_15490 [AWM15116.1]
GH13 (2): DI487_03995 [AWM13114.1]; DI487_03990 [AWM13113.1]
GH23 (1): DI487_02500 [AWM12848.1]
GH23+CBM50+CBM50 (1): DI487_06900 [AWM13615.1]
GH25 (1): DI487_03415 [AWM13007.1]
GH26 (1): DI487_13635 [AWM14791.1]
GH28 (1): DI487_14850 [AWM15005.1]
GH43+CBM32 (1): DI487_12290 [AWM14557.1]
GH65 (1): DI487_04005 [AWM13116.1]
GH73+CBM50 (1): DI487_10640 [AWM14266.1]
GH92 (1): DI487_06470 [AWM13537.1]
GH97 (1): DI487_04000 [AWM13115.1]
GH105 (1): DI487_14875 [AWM15009.1]
GH130 (1): DI487_13650 [AWM14794.1]
GH144 (1): DI487_12275 [AWM14554.1]
GH171 (1): DI487_04465 [AWM13191.1]
GT2 (25): DI487_11515 [AWM14421.1]; DI487_12185 [AWM14541.1]; DI487_04275 [AWM13167.1]; DI487_14090 [AWM14872.1]; DI487_03585 [AWM13034.1]; DI487_03690 [AWM13055.1]; DI487_07205 [AWM13671.1]; DI487_01250 [AWM12627.1]; DI487_03560 [AWM13029.1]; DI487_03555 [AWM13028.1]; DI487_09710 [AWM14101.1]; DI487_01240 [AWM12625.1]; DI487_01275 [AWM12632.1]; DI487_07175 [AWM13665.1]; DI487_04270 [AWM13166.1]; DI487_07240 [AWM13675.1]; DI487_03705 [AWM13058.1]; DI487_08585 [AWM13914.1]; DI487_02545 [AWM12855.1]; DI487_01560 [AWM12684.1]; DI487_01565 [AWM12685.1]; DI487_03580 [AWM13033.1]; DI487_08155 [AWM13837.1]; DI487_03590 [AWM13035.1]; DI487_01580 [AWM12688.1]
GT4 (16): DI487_08795 (fragment) [AWM13949.1]; DI487_03460 [AWM13011.1]; DI487_01620 (fragment) [AWM12695.1]; DI487_03575 [AWM13032.1]; DI487_03470 [AWM13013.1]; DI487_14465 (BshA) [AWM14934.1]; DI487_07215 [AWM13673.1]; DI487_03450 [AWM15258.1]; DI487_08790 (fragment) [AWM13948.1]; DI487_03565 (fragment) [AWM13030.1]; DI487_03685 [AWM13054.1]; DI487_07190 (fragment) [AWM13668.1]; DI487_01585 [AWM12689.1]; DI487_03710 [AWM13059.1]; DI487_03440 [AWM15257.1]; DI487_03570 (fragment) [AWM13031.1]
GT5 (1): DI487_07635 (fragment) [AWM13745.1]
GT9 (2): DI487_07275 [AWM13681.1]; DI487_01555 [AWM12683.1]
GT19 (1): DI487_05610 [AWM13386.1]
GT20 (1): DI487_06855 [AWM13608.1]
GT28 (1): DI487_09635 (MurG) [AWM14089.1]
GT51 (3): DI487_04745 [AWM13241.1]; DI487_05005 (PbpC) [AWM13284.1]; DI487_04345 [AWM13179.1]
GT119 (1): DI487_05895 [AWM13437.1]
GTnc (8): DI487_01265 [AWM12630.1]; DI487_10935 [AWM14316.1]; DI487_13225 [AWM14723.1]; DI487_12225 [AWM14548.1]; DI487_01260 [AWM12629.1]; DI487_08225 [AWM13847.1]; DI487_03475 [AWM13014.1]; DI487_03545 [AWM13026.1]
PL9+CBM35 (1): DI487_14895 [AWM15013.1]
PL10+CE8 (1): DI487_14880 (PelA) [AWM15010.1]
CE11 (1): DI487_15100 [AWM15049.1]
CE12 (1): DI487_14885 [AWM15011.1]
CE14 (1): DI487_00195 (Bshb1) [AWM12451.1]
CE20 (1): DI487_13615 [AWM15354.1]
CBM50 (1): DI487_03160 [AWM12963.1]
CBM50+CBM50+CBM50 (1): DI487_11665 [AWM14448.1]
CBM50+CBM50+CBM50+CBM50 (1): DI487_11345 [AWM14390.1]
CBM98+CBM48+GH13 (1): DI487_04045 (fragment) [AWM13124.1]